Pathway: beta-Lactam resistance - Microbacterium sp. No. 7
KEGG pathway mio01501
Organism: Microbacterium sp. No. 7 (Prokaryotes > Bacteria > Actinomycetota > Microbacterium)
Genes are placed on KEGG's reference pathway by orthology. The organism may not use every step.
Class: Human Diseases > Drug resistance: antimicrobial

Interactions and regulation (reference wiring, genes placed by orthology):
- AOA12_18635 [penP] inhibits beta-Lactam antibiotics.
- beta-Lactam antibiotics inhibits AOA12_13245 [ftsI].
- beta-Lactam antibiotics indirectly activates AOA12_08330 [oppA] group (AOA12_08330 [oppA], AOA12_08335 [oppB], AOA12_08340 [oppC], AOA12_08345 [oppF]).
- AOA12_08330 [oppA] group indirectly activates AOA12_21150 [nagZ].

Genes:
- AOA12_21150: beta-N-acetylhexosaminidase [K01207; EC 3.2.1.52]
- AOA12_08330: ABC transporter substrate-binding protein [K15580]
- AOA12_08335: ABC transporter permease [K15581]
- AOA12_08340: peptide ABC transporter permease [K15582]
- AOA12_08345: ABC transporter ATP-binding protein [K10823]
- AOA12_18635: serine hydrolase [K17836; EC 3.5.2.6]
- AOA12_13245: cell division protein FtsI [K03587; EC 3.4.16.4]
